MapMan bin: Cell cycle organisation > mitosis and meiosis > meiotic recombination > meiotic crossover > class II interference-insensitive crossover pathway > MUS81-dependent pathway
Species: Ananas comosus
Database: MapMan bin assignment (PLAZA 5.0)
Identifier: 13.3.5.5.2.1
Parent bin: Cell cycle organisation > mitosis and meiosis > meiotic recombination > meiotic crossover > class II interference-insensitive crossover pathway
Child terms with annotated genes: Cell cycle organisation > mitosis and meiosis > meiotic recombination > meiotic crossover > class II interference-insensitive crossover pathway > MUS81-dependent pathway > MUS81-EME1 Holliday junction cleavage heterodimer (2)

Cell cycle organisation > mitosis and meiosis > meiotic recombination > meiotic crossover > class II interference-insensitive crossover pathway > MUS81-dependent pathway > MUS81-EME1 Holliday junction cleavage heterodimer (2):
- LOC109708826 (crossover junction endonuclease MUS81)
- Aco018904
